Glyoxylate and dicarboxylate metabolism - Mycobacterium tuberculosis H37Rv
KEGG pathway mtv00630
Organism: Mycobacterium tuberculosis H37Rv (Prokaryotes > Bacteria > Actinomycetota > Mycobacterium)
Genes are placed on KEGG's reference pathway by orthology. The organism may not use every step.
Class: Metabolism > Carbohydrate metabolism

## Glyoxylate cycle (module M00012, complete in this genome)
Step 1: Acetyl-CoA + Oxaloacetate <=> Citrate. Citrate + CoA <=> Acetyl-CoA + H2O + Oxaloacetate (R00351, EC 2.3.3.1, 2.3.3.5). Catalysed by citrate synthase: RVBD_0889c, RVBD_0896, RVBD_1131.
Step 2: Citrate <=> cis-Aconitate. Citrate <=> cis-Aconitate + H2O (R01325, EC 4.2.1.3). Catalysed by aconitate hydratase: RVBD_1475c.
Step 3: cis-Aconitate <=> Isocitrate. Isocitrate <=> cis-Aconitate + H2O (R01900, EC 4.2.1.3). Catalysed by aconitate hydratase: RVBD_1475c.
Step 4: Isocitrate => Glyoxylate. Isocitrate <=> Succinate + Glyoxylate (R00479, EC 4.1.3.1). Catalysed by isocitrate/methylisocitrate lyase: RVBD_0467, RVBD_1915, RVBD_1916.
Step 5: Acetyl-CoA + Glyoxylate <=> (S)-Malate. (S)-Malate + CoA <=> Acetyl-CoA + H2O + Glyoxylate (R00472, EC 2.3.3.9). Catalysed by malate synthase: RVBD_1837c.
Step 6: (S)-Malate <=> Oxaloacetate. (S)-Malate + NAD+ <=> Oxaloacetate + NADH + H+ (R00342, EC 1.1.1.37). Catalysed by malate dehydrogenase: RVBD_1240.

## Propanoyl-CoA metabolism, propanoyl-CoA => succinyl-CoA (module M00741, complete in this genome)
Step 1: Propanoyl-CoA => (S)-Methylmalonyl-CoA. ATP + Propanoyl-CoA + HCO3- <=> ADP + Orthophosphate + (S)-Methylmalonyl-CoA (R01859, EC 6.4.1.3). Catalysed by acetyl-CoA/propionyl-CoA/long-chain acyl-CoA carboxylase, biotin carboxylase, biotin carboxyl carrier protein: RVBD_3285; acetyl-CoA/propionyl-CoA carboxylase carboxyl transferase subunit: RVBD_2247; propionyl-CoA/long-chain acyl-CoA carboxylase carboxyl transferase subunit: RVBD_3280; acyl-CoA carboxylase epsilon subunit: RVBD_3281.
Step 2: (S)-Methylmalonyl-CoA => (R)-Methylmalonyl-CoA. (R)-Methylmalonyl-CoA <=> (S)-Methylmalonyl-CoA (R02765, EC 5.1.99.1). Catalysed by methylmalonyl-CoA/ethylmalonyl-CoA epimerase: RVBD_1322A.
Step 3: (R)-Methylmalonyl-CoA <=> Succinyl-CoA (R00833, EC 5.4.99.2). Catalysed by methylmalonyl-CoA mutase: RVBD_1492, RVBD_1493.

## Further reactions
* Acetyl-CoA => Acetoacetyl-CoA. 2 Acetyl-CoA <=> CoA + Acetoacetyl-CoA (R00238, EC 2.3.1.9). Catalysed by acetyl-CoA C-acetyltransferase: RVBD_0243, RVBD_0859, RVBD_0914c, RVBD_1074c, RVBD_1323, RVBD_1867, RVBD_3523.
* (2S)-Ethylmalonyl-CoA <=> (2R)-Ethylmalonyl-CoA (R09979, EC 5.1.99.1). Catalysed by methylmalonyl-CoA/ethylmalonyl-CoA epimerase: RVBD_1322A.
* Glycolate + Oxygen <=> Glyoxylate + Hydrogen peroxide (R00475, EC 1.1.3.15). Catalysed by glycolate dehydrogenase FAD-linked subunit: RVBD_1257c, RVBD_2280.
* Glycine => L-Serine. 5,10-Methylenetetrahydrofolate + Glycine + H2O <=> Tetrahydrofolate + L-Serine (R00945, EC 2.1.2.1). Catalysed by glycine hydroxymethyltransferase: RVBD_0070c, RVBD_1093.
* Glycine => Ammonia. Glycine + Tetrahydrofolate + NAD+ <=> 5,10-Methylenetetrahydrofolate + Ammonia + CO2 + NADH + H+ (R01221, EC 1.4.1.27). Catalysed by glycine cleavage system P protein (glycine dehydrogenase): RVBD_1832; dihydrolipoyl dehydrogenase: RVBD_0462; glycine cleavage system T protein (aminomethyltransferase): RVBD_2211c; glycine cleavage system H protein: RVBD_1826.
* Oxalyl-CoA => Formyl-CoA. Oxalyl-CoA <=> Formyl-CoA + CO2 (R01908, EC 4.1.1.8). Catalysed by oxalyl-CoA decarboxylase: RVBD_0118c.
* 2-Oxoglutarate + Glyoxylate => 2-Hydroxy-3-oxoadipate. 2-Hydroxy-3-oxoadipate + CO2 <=> 2-Oxoglutarate + Glyoxylate (R00474, EC 2.2.1.5). Catalysed by multifunctional 2-oxoglutarate metabolism enzyme: RVBD_1248c.
* Glycolate => Glyoxylate. Glycolate + Acceptor <=> Glyoxylate + Reduced acceptor (R00476, EC 1.1.99.14). Catalysed by glycolate dehydrogenase FAD-linked subunit: RVBD_1257c, RVBD_2280.
* L-Glutamate => L-Glutamine. ATP + L-Glutamate + Ammonia <=> ADP + Orthophosphate + L-Glutamine (R00253, EC 6.3.1.2). Catalysed by glutamine synthetase: RVBD_1878, RVBD_2220, RVBD_2222c, RVBD_2860c.
* D-Glycerate => 2-Phospho-D-glycerate. D-Glycerate + ATP <=> 2-Phospho-D-glycerate + ADP (R08572, EC 2.7.1.165). Catalysed by glycerate 2-kinase: RVBD_2205c.
* Acetate => Acetyl-CoA. ATP + Acetate + CoA <=> AMP + Diphosphate + Acetyl-CoA (R00235, EC 6.2.1.1). Catalysed by acetyl-CoA synthetase: RVBD_3667.
* N-Formylderivatives => Formate. 10-Formyltetrahydrofolate + H2O <=> Formate + Tetrahydrofolate (R00944, EC 3.5.1.10). Catalysed by formyltetrahydrofolate deformylase: RVBD_2964.

## Compounds on the reference map, across all species
Oxygen; CO2; Ammonia; Pyruvate; Acetyl-CoA; L-Glutamate; 2-Oxoglutarate; Hydrogen peroxide; Acetate; Oxaloacetate; Glycine; Succinate; Glyoxylate; Formate; L-Glutamine; L-Serine; Succinyl-CoA; Propanoyl-CoA; Glycerone phosphate; Butanoyl-CoA; (S)-Malate; Citrate; Glycolate; Hydroxypyruvate; 3-Phospho-D-glycerate; Oxalate; D-Glycerate; Glycolaldehyde; Isocitrate; Oxalyl-CoA; Acetoacetyl-CoA; cis-Aconitate; meso-Tartaric acid; 2-Phospho-D-glycerate; (S)-Methylmalonyl-CoA; Formyl-CoA; Crotonoyl-CoA; Pentanoyl-CoA; (R,R)-Tartaric acid; Dihydroxyfumarate; 2-Phosphoglycolate; 4-Hydroxy-2-oxoglutarate; 2-Hydroxy-3-oxopropanoate; D-Ribulose 1,5-bisphosphate; (R)-Methylmalonyl-CoA; Ethylene glycol; Mesaconate; 3-Ethylmalate; 3-Oxalomalate; 3-Propylmalate; Formyl phosphate; 2-Hydroxy-3-oxoadipate; 2-Hydroxy-3-oxosuccinate; trans-2,3-Epoxysuccinate; (R)-3-Hydroxybutanoyl-CoA; L-threo-3-Methylaspartate; L-Malyl-CoA; L-erythro-3-Methylmalyl-CoA; 2-Methylfumaryl-CoA; N-Formylderivatives; (2S)-Ethylmalonyl-CoA; (2S)-Methylsuccinyl-CoA; (2R)-Ethylmalonyl-CoA; D-Ribulose 1-phosphate

## Modules complete in this genome
* Glyoxylate cycle (M00012)
* Propanoyl-CoA metabolism, propanoyl-CoA => succinyl-CoA (M00741)
* Glycine cleavage system (M00621)

## Related pathways
* Glycolysis / Gluconeogenesis; Citrate cycle (TCA cycle); Pentose phosphate pathway; Ascorbate and aldarate metabolism; Fatty acid degradation; Purine metabolism; Alanine, aspartate and glutamate metabolism; Glycine, serine and threonine metabolism; Pyruvate metabolism; Carbon fixation by Calvin cycle; Vitamin B6 metabolism; Nitrogen metabolism
